L-asparagine biosynthesis in Phascolarctos cinereus

Class: Amino-acid biosynthesis. Proteins placed by automatic annotation (unreviewed entries).

Sub-pathway: L-asparagine from L-aspartate (L-Gln route)
Step 1 of 1: asparagine synthase (glutamine-hydrolyzing) (EC 6.3.5.4). Genes: ASNS (A0A6P5LBR5)
  L-aspartate + L-glutamine + ATP + H2O = L-asparagine + L-glutamate + AMP + diphosphate + H(+) [RHEA:12228]
